Phosphatidylinositol signaling pathway in Drosophila erecta

Class: Signal transduction. Proteins placed by automatic annotation (unreviewed entries).

Other members. Genes: Dere\GG19466 (Dere_GG19466, B3NVV1)
